# Nitrotoluene degradation - Enterobacter roggenkampii DSM 16690
KEGG pathway ern00633
Organism: Enterobacter roggenkampii DSM 16690 (Prokaryotes > Bacteria > Enterobacteria > Enterobacter)
Derived from the reference map by orthology, which does not show that the pathway is active here.
Class: Metabolism > Xenobiotics biodegradation and metabolism

[Reactions]
  Trinitrotoluene => 4-Hydroxylamino-2,6-dinitrotoluene. Trinitrotoluene + 2 NADPH + 2 H+ <=> 4-Hydroxylamino-2,6-dinitrotoluene + 2 NADP+ + H2O (R08014, EC 1.-.-.-). Catalysed by nitroreductase: BFV67_06765; nitroreductase / dihydropteridine reductase: BFV67_05235; N-ethylmaleimide reductase: BFV67_09070, BFV67_10005.
  Trinitrotoluene => 4-Hydroxylamino-2,6-dinitrotoluene. Trinitrotoluene + 2 NADH + 2 H+ <=> 4-Hydroxylamino-2,6-dinitrotoluene + 2 NAD+ + H2O (R08017, EC 1.-.-.-). Catalysed by nitroreductase: BFV67_06765; nitroreductase / dihydropteridine reductase: BFV67_05235; N-ethylmaleimide reductase: BFV67_09070, BFV67_10005.
  Trinitrotoluene => 2-Hydroxylamino-4,6-dinitrotoluene. Trinitrotoluene + 2 NADH + 2 H+ <=> 2-Hydroxylamino-4,6-dinitrotoluene + 2 NAD+ + H2O (R08042, EC 1.-.-.-). Catalysed by nitroreductase: BFV67_06765; nitroreductase / dihydropteridine reductase: BFV67_05235; N-ethylmaleimide reductase: BFV67_09070, BFV67_10005.
